MapMan bin: Protein translocation > nucleus > nucleocytoplasmic transport > cargo receptor activities > export karyopherin (XPO1)
Species: Brassica oleracea
Database: MapMan bin assignment (PLAZA 5.0)
Identifier: 23.5.1.2.9
Parent bin: Protein translocation > nucleus > nucleocytoplasmic transport > cargo receptor activities

Genes assigned to this bin (5):
BolC9t58847H, BolC2t06787H, BolC5t35038H, BolC1t05846H, BolC3t13432H
